Organism: Rossellomorea aquimaris. Proteins placed by automatic annotation (unreviewed entries).

Other members. Genes: BHE18_17645 (A0A1J6VU12)

Pathway: hopanoid biosynthesis (secondary metabolite biosynthesis) in Rossellomorea aquimaris.
